Thiamine diphosphate biosynthesis in Rhodoferax saidenbachensis

Class: Cofactor biosynthesis. Proteins placed by automatic annotation (unreviewed entries).

Sub-pathway: 4-methyl-5-(2-phosphoethyl)-thiazole from 5-(2-hydroxyethyl)-4-methylthiazole
Step 1 of 1: hydroxyethylthiazole kinase (EC 2.7.1.50). Genes: thiM (RS694_08875, A0A1P8K9G6)
  5-(2-hydroxyethyl)-4-methylthiazole + ATP = 4-methyl-5-(2-phosphooxyethyl)-thiazole + ADP + H(+) [RHEA:24212]

Sub-pathway: thiamine phosphate from 4-amino-2-methyl-5-diphosphomethylpyrimidine and 4-methyl-5-(2-phosphoethyl)-thiazole
Step 1 of 1: thiamine phosphate synthase (EC 2.5.1.3). Genes: thiE (RS694_08870, A0A1P8K9F7)
  2-(2-carboxy-4-methylthiazol-5-yl)ethyl phosphate + 4-amino-2-methyl-5-(diphosphooxymethyl)pyrimidine + 2 H(+) = thiamine phosphate + CO2 + diphosphate [RHEA:47848]
  4-methyl-5-(2-phosphooxyethyl)-thiazole + 4-amino-2-methyl-5-(diphosphooxymethyl)pyrimidine + H(+) = thiamine phosphate + diphosphate [RHEA:22328]
  2-[(2R,5Z)-2-carboxy-4-methylthiazol-5(2H)-ylidene]ethyl phosphate + 4-amino-2-methyl-5-(diphosphooxymethyl)pyrimidine + 2 H(+) = thiamine phosphate + CO2 + diphosphate [RHEA:47844]

Sub-pathway: thiamine diphosphate from thiamine phosphate
Step 1 of 1: thiamine-phosphate kinase (EC 2.7.4.16). Genes: thiL (RS694_02315, A0A1P8K655)
  thiamine phosphate + ATP = thiamine diphosphate + ADP [RHEA:15913]

Not placed at a step:
Other members. Genes: RS694_08865 (A0A1P8K9F3), RS694_16865 (A0A1P8KDF7)
